Prostaglandin biosynthesis in Apostasia shenzhenica

Class: Lipid metabolism. Proteins placed by automatic annotation (unreviewed entries).

Member: prostaglandin-E synthase (EC 5.3.99.3). Genes: AXF42_Ash016207 (A0A2I0AER4)
  prostaglandin H2 = prostaglandin E2 [RHEA:12893]
  prostaglandin H2 = (12S)-hydroxy-(5Z,8E,10E)-heptadecatrienoate + malonaldehyde [RHEA:48644]
